# Glyoxylate and dicarboxylate metabolism - Vreelandella piezotolerans
KEGG pathway hpiz00630
Organism: Vreelandella piezotolerans (Prokaryotes > Bacteria > other Gammaproteobacteria > Vreelandella)
Derived from the reference map by orthology, which does not show that the pathway is active here.
Class: Metabolism > Carbohydrate metabolism

Glyoxylate cycle (module M00012, complete in this genome)
Step 1: Acetyl-CoA + Oxaloacetate <=> Citrate. Citrate + CoA <=> Acetyl-CoA + H2O + Oxaloacetate (R00351, EC 2.3.3.1). Catalysed by citrate synthase: gltA (GYM47_05095).
Step 2: Citrate <=> cis-Aconitate. Citrate <=> cis-Aconitate + H2O (R01325, EC 4.2.1.3). Catalysed by aconitate hydratase: acnA (GYM47_14850), GYM47_16455; aconitate hydratase 2 / 2-methylisocitrate dehydratase: acnB (GYM47_07890).
Step 3: cis-Aconitate <=> Isocitrate. Isocitrate <=> cis-Aconitate + H2O (R01900, EC 4.2.1.3). Catalysed by aconitate hydratase: acnA, GYM47_16455; aconitate hydratase 2 / 2-methylisocitrate dehydratase: acnB.
Step 4: Isocitrate => Glyoxylate. Isocitrate <=> Succinate + Glyoxylate (R00479, EC 4.1.3.1). Catalysed by isocitrate/methylisocitrate lyase: GYM47_05280.
Step 5: Acetyl-CoA + Glyoxylate <=> (S)-Malate. (S)-Malate + CoA <=> Acetyl-CoA + H2O + Glyoxylate (R00472, EC 2.3.3.9). Catalysed by malate synthase: GYM47_16955.
Step 6: (S)-Malate <=> Oxaloacetate. (S)-Malate + NAD+ <=> Oxaloacetate + NADH + H+ (R00342, EC 1.1.1.37). Catalysed by malate dehydrogenase: GYM47_11565.

Photorespiration (module M00532, partly present)
Step 1: D-Ribulose 1,5-bisphosphate => 2-Phosphoglycolate + 3-Phospho-D-glycerate. Reaction R03140. No gene is listed for this step.
Step 2: 2-Phosphoglycolate => Glycolate. 2-Phosphoglycolate + H2O <=> Glycolate + Orthophosphate (R01334, EC 3.1.3.18). Catalysed by phosphoglycolate phosphatase: GYM47_01595, GYM47_06095, GYM47_10420.
Step 3: Glycolate + Oxygen <=> Glyoxylate + Hydrogen peroxide (R00475, EC 1.1.3.15). Catalysed by glycolate dehydrogenase FAD-linked subunit: glcD (GYM47_13965); glycolate dehydrogenase FAD-binding subunit: glcE (GYM47_13970); glycolate dehydrogenase iron-sulfur subunit: glcF (GYM47_13975).
Step 4: Hydrogen peroxide => Oxygen. 2 Hydrogen peroxide <=> Oxygen + 2 H2O (R00009, EC 1.11.1.6). Catalysed by catalase: GYM47_05045.
Step 5: From the product of step 3: Glyoxylate + L-Glutamate => 2-Oxoglutarate + Glycine. Glycine + 2-Oxoglutarate <=> Glyoxylate + L-Glutamate (R00372, EC 2.6.1.44). Catalysed by alanine-glyoxylate transaminase / serine-glyoxylate transaminase / serine-pyruvate transaminase: GYM47_13920.
* Alternative to step 5: Glyoxylate => Glycine. L-Alanine + Glyoxylate <=> Pyruvate + Glycine (R00369, EC 2.6.1.44). Catalysed by alanine-glyoxylate transaminase / serine-glyoxylate transaminase / serine-pyruvate transaminase: GYM47_13920.
Step 6: Glycine => L-Serine. 5,10-Methylenetetrahydrofolate + Glycine + H2O <=> Tetrahydrofolate + L-Serine (R00945, EC 2.1.2.1). Catalysed by glycine hydroxymethyltransferase: GYM47_11755, GYM47_05730.
Step 7: L-Serine + Glyoxylate <=> Hydroxypyruvate + Glycine (R00588, EC 2.6.1.45). Catalysed by alanine-glyoxylate transaminase / serine-glyoxylate transaminase / serine-pyruvate transaminase: GYM47_13920.
Step 8: Hydroxypyruvate => D-Glycerate. D-Glycerate + NAD+ <=> Hydroxypyruvate + NADH + H+ (R01388, EC 1.1.1.29, 1.1.1.81). Catalysed by glycerate dehydrogenase: GYM47_08815; glyoxylate/hydroxypyruvate reductase: GYM47_13620. Alternatively: D-Glycerate + NADP+ <=> Hydroxypyruvate + NADPH + H+ (R01392, EC 1.1.1.79, 1.1.1.81). Catalysed by glyoxylate/hydroxypyruvate reductase: GYM47_13620.
Step 9: D-Glycerate => 3-Phospho-D-glycerate. Reaction R01514. No gene is listed for this step.
Step 10: From the product of step 7: Glycine => Ammonia. Glycine + Tetrahydrofolate + NAD+ <=> 5,10-Methylenetetrahydrofolate + Ammonia + CO2 + NADH + H+ (R01221, EC 1.4.1.27). Catalysed by glycine cleavage system P protein (glycine dehydrogenase): gcvP (GYM47_09010); dihydrolipoyl dehydrogenase: lpdA (GYM47_05130); glycine cleavage system T protein (aminomethyltransferase): gcvT (GYM47_08995); glycine cleavage system H protein: gcvH (GYM47_09005).

Further reactions
* Acetyl-CoA => Acetoacetyl-CoA. 2 Acetyl-CoA <=> CoA + Acetoacetyl-CoA (R00238, EC 2.3.1.9). Catalysed by acetyl-CoA C-acetyltransferase: GYM47_01795, GYM47_06465, GYM47_06570.
* Acetoacetyl-CoA => (R)-3-Hydroxybutanoyl-CoA. (R)-3-Hydroxybutanoyl-CoA + NADP+ <=> Acetoacetyl-CoA + NADPH + H+ (R01977, EC 1.1.1.36). Catalysed by acetoacetyl-CoA reductase: phbB (GYM47_02380).
* Formate <=> CO2. Formate + NAD+ <=> H+ + CO2 + NADH (R00519, EC 1.17.1.9). Catalysed by formate dehydrogenase major subunit: GYM47_15455, fdhF (GYM47_16400), fdhF (GYM47_06110); formate dehydrogenase iron-sulfur subunit: GYM47_15450, GYM47_16395; formate dehydrogenase subunit delta: GYM47_16410; formate dehydrogenase subunit gamma: GYM47_15445, GYM47_16390; formate dehydrogenase beta subunit: GYM47_06105.
* Glycolate <=> Glyoxylate. Glycolate + NADP+ <=> Glyoxylate + NADPH + H+ (R00465, EC 1.1.1.79). Catalysed by glyoxylate/hydroxypyruvate reductase: GYM47_13620.
* Glycolate => Glyoxylate. Glycolate + Acceptor <=> Glyoxylate + Reduced acceptor (R00476, EC 1.1.99.14). Catalysed by glycolate dehydrogenase FAD-linked subunit: glcD; glycolate dehydrogenase FAD-binding subunit: glcE; glycolate dehydrogenase iron-sulfur subunit: glcF.
* Glycolate <=> Glyoxylate. Glycolate + NAD+ <=> Glyoxylate + NADH + H+ (R00717, EC 1.1.1.29). Catalysed by glycerate dehydrogenase: GYM47_08815.
* L-Glutamate => L-Glutamine. ATP + L-Glutamate + Ammonia <=> ADP + Orthophosphate + L-Glutamine (R00253, EC 6.3.1.2). Catalysed by glutamine synthetase: glnA (GYM47_01185).
* D-Glycerate => 2-Phospho-D-glycerate. D-Glycerate + ATP <=> 2-Phospho-D-glycerate + ADP (R08572, EC 2.7.1.165). Catalysed by glycerate 2-kinase: GYM47_14525.
* Acetate => Acetyl-CoA. ATP + Acetate + CoA <=> AMP + Diphosphate + Acetyl-CoA (R00235, EC 6.2.1.1). Catalysed by acetyl-CoA synthetase: acs (GYM47_14110), GYM47_06475.
* 4-Hydroxy-2-oxoglutarate <=> Pyruvate + Glyoxylate (R00470, EC 4.1.3.42). Catalysed by 2-dehydro-3-deoxyphosphogluconate aldolase / (4S)-4-hydroxy-2-oxoglutarate aldolase: GYM47_06965.
* N-Formylderivatives => Formate. 10-Formyltetrahydrofolate + H2O <=> Formate + Tetrahydrofolate (R00944, EC 3.5.1.10). Catalysed by formyltetrahydrofolate deformylase: purU (GYM47_05755), purU (GYM47_07830).
* meso-Tartaric acid <=> 2-Hydroxy-3-oxosuccinate. meso-Tartaric acid + NAD+ <=> 2-Hydroxy-3-oxosuccinate + NADH + H+ (R02545, EC 1.1.1.93). Catalysed by tartrate dehydrogenase/decarboxylase / D-malate dehydrogenase: GYM47_12175.
* (R,R)-Tartaric acid <=> 2-Hydroxy-3-oxosuccinate. (R,R)-Tartaric acid + NAD+ <=> 2-Hydroxy-3-oxosuccinate + NADH + H+ (R06180, EC 1.1.1.93). Catalysed by tartrate dehydrogenase/decarboxylase / D-malate dehydrogenase: GYM47_12175.

Modules complete in this genome
* Glyoxylate cycle (M00012)
* Glycine cleavage system (M00621)
